Peptidoglycan recycling in Candidatus Thiomargarita nelsonii

Class: Cell wall biogenesis. Proteins placed by automatic annotation (unreviewed entries).

Member: UDP-N-acetylmuramate L-alanyl-gamma-D-glutamyl-meso-2,6-diaminoheptanedioate ligase (EC 6.3.2.45). Genes: mpl (PN36_20400, A0A4E0QMS2)
  UDP-N-acetyl-alpha-D-muramate + L-alanyl-gamma-D-glutamyl-meso-2,6-diaminopimelate + ATP = UDP-N-acetyl-alpha-D-muramoyl-L-alanyl-gamma-D-glutamyl-meso-2,6-diaminopimelate + ADP + phosphate + H(+) [RHEA:29563]
